Chlorophyll biosynthesis in Luminiphilus syltensis NOR5-1B

Class: Porphyrin-containing compound metabolism. Proteins placed by automatic annotation (unreviewed entries).

Member: magnesium-protoporphyrin IX monomethyl ester (oxidative) cyclase (EC 1.14.13.81). Genes: acsF (NOR51B_271, B8KT46)
  Mg-protoporphyrin IX 13-monomethyl ester + 3 NADPH + 3 O2 + 2 H(+) = 3,8-divinyl protochlorophyllide a + 3 NADP(+) + 5 H2O [RHEA:33235]
